Organism: Lentzea xinjiangensis. Proteins placed by automatic annotation (unreviewed entries).

Sub-pathway: CoA from (R)-pantothenate
Step 1 of 5: pantothenate kinase (EC 2.7.1.33). Genes: coaX (SAMN05216188_102691, A0A1H9EW78)
  (R)-pantothenate + ATP = (R)-4'-phosphopantothenate + ADP + H(+) [RHEA:16373]
Step 3 of 5: phosphopantothenoylcysteine decarboxylase (EC 4.1.1.36); phosphopantothenate--cysteine ligase (CTP) (EC 6.3.2.5). Genes: coaBC (SAMN05216188_11669, A0A1H9SF06)
  N-[(R)-4-phosphopantothenoyl]-L-cysteine + H(+) = (R)-4'-phosphopantetheine + CO2 [RHEA:16793]
  (R)-4'-phosphopantothenate + L-cysteine + CTP = N-[(R)-4-phosphopantothenoyl]-L-cysteine + CMP + diphosphate + H(+) [RHEA:19397]
Step 4 of 5: pantetheine-phosphate adenylyltransferase (EC 2.7.7.3). Genes: coaD (SAMN05216188_112184, A0A1H9Q302)
  (R)-4'-phosphopantetheine + ATP + H(+) = 3'-dephospho-CoA + diphosphate [RHEA:19801]
Step 5 of 5: dephospho-CoA kinase (EC 2.7.1.24). Genes: coaE (SAMN05216188_103107, A0A1H9G7E2)
  3'-dephospho-CoA + ATP = ADP + CoA + H(+) [RHEA:18245]

Pathway: coenzyme A biosynthesis (cofactor biosynthesis) in Lentzea xinjiangensis.
